Protein homeostasis > ubiquitin-proteasome system > ubiquitin-fold protein conjugation > Cullin-based ubiquitylation complexes > CUL3-BTB E3 ubiquitin ligase complexes > BTB/POZ substrate adaptor activities > substate adaptor (BPH1)
Manihot esculenta, MapMan bin assignment (MapMan store resource 540)

Identifier: 19.2.2.8.2.2.5
Parent bin: Protein homeostasis > ubiquitin-proteasome system > ubiquitin-fold protein conjugation > Cullin-based ubiquitylation complexes > CUL3-BTB E3 ubiquitin ligase complexes > BTB/POZ substrate adaptor activities

Genes assigned to this bin (1):
- LOC110601400 (BTB/POZ domain-containing protein At3g19850)
